Nucleotide Metabolism in Micromonospora yangpuensis DSM 45577
Subsystem of EMBL GEMs Micromonospora yangpuensis DSM 45577, a genome-scale metabolic model of Micromonospora yangpuensis DSM 45577. It holds 3 reactions and 3 genes.
The model file names no subsystems; reactions are grouped by the subsystem or pathway that their identifiers have in BiGG, VMH, KEGG or MetaCyc, so a group may be only a fragment of its pathway.

reaction | equation | compartment | EC | gene rule | PMID
Adenylate kinase (Inorganic triphosphate) | AMP + Inorganic triphosphate <=> ADP + Diphosphate | cytosol | 2.7.4.3 | WP_007073015.1 | -
CTP synthase  NH3 | ATP + Ammonium + UTP => ADP + CTP + 2 H+ + Phosphate | cytosol | 6.3.4.2 | WP_091436743.1 | -
5-Methylcytosine aminohydrolase | H+ + H2O + 5-Methylcytosine <=> Ammonium + Thymine | cytosol | 3.5.4.1 | WP_091447637.1 | -